AGORA2 Roseburia faecis ERR2221408: Purine synthesis
Organism: Roseburia faecis ERR2221408
11 reactions and 9 genes.

reaction | equation | compartment | EC | gene rule | PMID
adenylsuccinate lyase | N6-(1,2-Dicarboxyethyl)-AMP ⇌ AMP + Fumarate | cytosol | 4.3.2.2 | ERR2221408.contigs.RAST.CDS.3241 | -
adenylosuccinate lyase | (S)-2-[5-Amino-1-(5-phospho-D-ribosyl)imidazole-4-carboxamido]succinate ⇌ 5-Amino-1-(5-Phospho-D-ribosyl)imidazole-4-carboxamide + Fumarate | cytosol | 4.3.2.2 | ERR2221408.contigs.RAST.CDS.3241 | -
Phosphoribosylaminoimidazolecarboxamide Formyltransferase | 10-Formyltetrahydrofolate + 5-Amino-1-(5-Phospho-D-ribosyl)imidazole-4-carboxamide ⇌ 5-Formamido-1-(5-phospho-D-ribosyl)imidazole-4-carboxamide + 5,6,7,8-Tetrahydrofolate | cytosol | 2.1.2.3 | ERR2221408.contigs.RAST.CDS.736 and ERR2221408.contigs.RAST.CDS.736 | -
IMP Cyclohydrolase | H2O + IMP ⇌ 5-Formamido-1-(5-phospho-D-ribosyl)imidazole-4-carboxamide | cytosol | 2.1.2.3, 3.5.4.10 | ERR2221408.contigs.RAST.CDS.736 and ERR2221408.contigs.RAST.CDS.736 | -
Glutamine Phosphoribosyldiphosphate Amidotransferase | L-glutamine + H2O + 5-Phospho-alpha-D-ribose 1-diphosphate → L-glutamate + Diphosphate + 5-Phospho-beta-D-ribosylamine | cytosol | 2.4.2.14 | ERR2221408.contigs.RAST.CDS.3242 | -
phosphoribosylglycinamide synthetase | ATP + Glycine + 5-Phospho-beta-D-ribosylamine → ADP + N1-(5-Phospho-D-ribosyl)glycinamide + H+ + phosphate | cytosol | 6.3.4.13 | ERR2221408.contigs.RAST.CDS.2426 | -
phosphoribosylglycinamide formyltransferase, irreversible | 10-Formyltetrahydrofolate + N1-(5-Phospho-D-ribosyl)glycinamide → N2-Formyl-N1-(5-phospho-D-ribosyl)glycinamide + H+ + 5,6,7,8-Tetrahydrofolate | cytosol | 2.1.2.2 | ERR2221408.contigs.RAST.CDS.2425 | -
Phosphoribosylformylglycinamidine Synthase | ATP + N2-Formyl-N1-(5-phospho-D-ribosyl)glycinamide + L-glutamine + H2O → ADP + 2-(Formamido)-N1-(5-phospho-D-ribosyl)acetamidine + L-glutamate + H+ + phosphate | cytosol | 6.3.5.3 | unknown gene and ERR2221408.contigs.RAST.CDS.436 and ERR2221408.contigs.RAST.CDS.436 | -
phosphoribosylaminoimidazole synthase | ATP + 2-(Formamido)-N1-(5-phospho-D-ribosyl)acetamidine → ADP + 5-amino-1-(5-phospho-D-ribosyl)imidazole + 2 H+ + phosphate | cytosol | 6.3.3.1 | ERR2221408.contigs.RAST.CDS.2424 | -
Phosphoribosylaminoimidazole carboxylase | 5-amino-1-(5-phospho-D-ribosyl)imidazole + ATP + Bicarbonate → 5-amino-1-(5-phospho-D-ribosyl)imidazole-4-carboxylate + ADP + H+ + phosphate | cytosol | 4.1.1.21 | ERR2221408.contigs.RAST.CDS.2423 and unknown gene | -
phosphoribosylaminoimidazolesuccinocarboxamide synthase | 5-amino-1-(5-phospho-D-ribosyl)imidazole-4-carboxylate + L-aspartate + ATP → (S)-2-[5-Amino-1-(5-phospho-D-ribosyl)imidazole-4-carboxamido]succinate + ADP + H+ + phosphate | cytosol | 6.3.2.6 | ERR2221408.contigs.RAST.CDS.3243 | -